MapMan bin: Lipid metabolism > fatty acid biosynthesis > plastidial fatty acid synthase (ptFAS) system > acyl carrier protein (ptACP)
Species: Aquilegia oxysepala
Database: MapMan bin assignment (PLAZA 5.0)
Identifier: 5.1.4.1
Parent bin: Lipid metabolism > fatty acid biosynthesis > plastidial fatty acid synthase (ptFAS) system

Genes assigned to this bin (4):
Aqoxy5G00621, Aqoxy7G00989, Aqoxy2G03126, Aqoxy3G01847
